# Aminoacyl-tRNA biosynthesis - Cryptobacterium curtum
KEGG pathway ccu00970
Organism: Cryptobacterium curtum (Prokaryotes > Bacteria > Actinomycetota > Cryptobacterium)
Projected from a reference pathway through KEGG orthologs, so not all of it need apply to this organism.
Class: Genetic Information Processing > Translation

Reactions:
- L-Asparaginyl-tRNA(Asn) => L-Aspartyl-tRNA(Asn). L-Asparaginyl-tRNA(Asn) + L-Glutamate + Orthophosphate + ADP <=> L-Aspartyl-tRNA(Asn) + L-Glutamine + ATP + H2O (R04212, EC 6.3.5.6). Catalysed by aspartyl-tRNA(Asn)/glutamyl-tRNA(Gln) amidotransferase subunit A: Ccur_11900; aspartyl-tRNA(Asn)/glutamyl-tRNA(Gln) amidotransferase subunit B: Ccur_11890; aspartyl-tRNA(Asn)/glutamyl-tRNA(Gln) amidotransferase subunit C: Ccur_11910.
- Glutaminyl-tRNA => L-Glutamyl-tRNA(Gln). Glutaminyl-tRNA + L-Glutamate + Orthophosphate + ADP <=> L-Glutamyl-tRNA(Gln) + L-Glutamine + ATP + H2O (R03905, EC 6.3.5.7). Catalysed by aspartyl-tRNA(Asn)/glutamyl-tRNA(Gln) amidotransferase subunit A: Ccur_11900; aspartyl-tRNA(Asn)/glutamyl-tRNA(Gln) amidotransferase subunit B: Ccur_11890; aspartyl-tRNA(Asn)/glutamyl-tRNA(Gln) amidotransferase subunit C: Ccur_11910.
- L-Glutamate => L-Glutamyl-tRNA(Glu). tRNA(Glu) + L-Glutamate + ATP <=> L-Glutamyl-tRNA(Glu) + Diphosphate + AMP (R05578, EC 6.1.1.17). Catalysed by glutamyl-tRNA synthetase: Ccur_08460.

Other genes on the map:
- Ccur_00080: tRNA-Ala [K14218]
- Ccur_04600: tRNA-Ala [K14218]
- Ccur_04940: tRNA-Ala [K14218]
- Ccur_02560: tRNA-Arg [K14219]
- Ccur_06030: tRNA-Arg [K14219]
- Ccur_06510: tRNA-Arg [K14219]
- Ccur_12800: tRNA-Arg [K14219]
- Ccur_07580: tRNA-Asn [K14220]
- Ccur_08680: tRNA-Asp [K14221]
- Ccur_07200: tRNA-Cys [K14222]
- Ccur_05420: tRNA-Gln [K14223]
- Ccur_09640: tRNA-Gln [K14223]
- Ccur_05430: tRNA-Glu [K14224]
- Ccur_05810: tRNA-Glu [K14224]
- Ccur_12300: tRNA-Glu [K14224]
- Ccur_07190: tRNA-Gly [K14225]
- Ccur_12430: tRNA-Gly [K14225]
- Ccur_14070: tRNA-Gly [K14225]
- Ccur_06590: tRNA-His [K14226]
- Ccur_00070: tRNA-Ile [K14227]
- Ccur_03410: tRNA-Leu [K14228]
- Ccur_03620: tRNA-Leu [K14228]
- Ccur_03930: tRNA-Leu [K14228]
- Ccur_07180: tRNA-Leu [K14228]
- Ccur_09040: tRNA-Leu [K14228]
- Ccur_01380: tRNA-Lys [K14229]
- Ccur_06600: tRNA-Lys [K14229]
- Ccur_06610: tRNA-Lys [K14229]
- Ccur_06650: tRNA-Met [K14230]
- Ccur_09720: tRNA-Met [K14230]
- Ccur_13960: tRNA-Met [K14230]
- Ccur_02500: tRNA-Phe [K14231]
- Ccur_06390: tRNA-Pro [K14232]
- Ccur_12440: tRNA-Pro [K14232]
- Ccur_13260: tRNA-Pro [K14232]
- Ccur_11580: tRNA-Ser [K14233]
- Ccur_11590: tRNA-Ser [K14233]
- Ccur_12720: tRNA-Ser [K14233]
- Ccur_12770: tRNA-Ser [K14233]
- Ccur_08220: tRNA-Thr [K14234]
- Ccur_09730: tRNA-Thr [K14234]
- Ccur_13480: tRNA-Thr [K14234]
- Ccur_09690: tRNA-Trp [K14235]
- Ccur_09740: tRNA-Tyr [K14236]
- Ccur_03750: tRNA-Val [K14237]
- Ccur_07210: tRNA-Val [K14237]
- Ccur_07570: tRNA-Val [K14237]

Compounds on the reference map, across all species:
L-Glutamate; Glycine; L-Alanine; L-Lysine; L-Aspartate; L-Arginine; L-Glutamine; L-Serine; L-Methionine; L-Tryptophan; L-Phenylalanine; L-Tyrosine; L-Cysteine; Tetrahydrofolate; L-Leucine; L-Histidine; L-Proline; L-Asparagine; L-Valine; L-Threonine; 10-Formyltetrahydrofolate; L-Isoleucine; L-Alanyl-tRNA; O-Phospho-L-serine; L-Lysyl-tRNA; L-Leucyl-tRNA; L-Arginyl-tRNA(Arg); Glutaminyl-tRNA; Glycyl-tRNA(Gly); L-Methionyl-tRNA; L-Seryl-tRNA(Ser); L-Valyl-tRNA(Val); L-Prolyl-tRNA(Pro); L-Tyrosyl-tRNA(Tyr); L-Aspartyl-tRNA(Asp); L-Glutamyl-tRNA(Glu); L-Histidyl-tRNA(His); L-Threonyl-tRNA(Thr); L-Cysteinyl-tRNA(Cys); L-Isoleucyl-tRNA(Ile); N-Formylmethionyl-tRNA; L-Asparaginyl-tRNA(Asn); L-Phenylalanyl-tRNA(Phe); L-Tryptophanyl-tRNA(Trp); L-Glutamyl-tRNA(Gln); L-Aspartyl-tRNA(Asn); L-Seryl-tRNA(Sec); L-Selenocysteinyl-tRNA(Sec); L-Pyrrolysine; O-Phosphoseryl-tRNA(Sec); O-Phosphoseryl-tRNA(Cys); L-Pyrrolysyl-tRNA(Pyl)

Related pathways:
- Alanine, aspartate and glutamate metabolism; Glycine, serine and threonine metabolism; Cysteine and methionine metabolism; Valine, leucine and isoleucine biosynthesis; Lysine biosynthesis; Arginine and proline metabolism; Histidine metabolism; Tryptophan metabolism; Phenylalanine, tyrosine and tryptophan biosynthesis
